Taurine and hypotaurine metabolism in Lodderomyces elongisporus (strain ATCC 11503 / CBS 2605 / JCM 1781 / NBRC 1676 / NRRL YB-4239)
Subsystem of Path2Models BMID000000140951, a genome-scale metabolic model of Lodderomyces elongisporus (strain ATCC 11503 / CBS 2605 / JCM 1781 / NBRC 1676 / NRRL YB-4239). It holds 6 reactions and 11 genes.
The model assigns no subsystems; reactions are grouped by the KEGG pathway of their KEGG reaction, so a group may be only a fragment of its pathway. Arrows are two-way because the pipeline did not curate directions.

1. L-glutamate:NAD+ oxidoreductase (deaminating), EC 1.4.1.2, 1.4.1.3, 1.4.1.4
   H2O + NAD(+) + L-glutamate ⇌ H(+) + NADH(2-) + NH4(+) + 2-oxoglutarate  (intracellular)
   Genes: LELG_01933 or LELG_04591 or LELG_00559

2. L-Alanine:NAD+ oxidoreductase (deaminating), EC 1.4.1.1
   H2O + L-alanine zwitterion + NAD(+) ⇌ H(+) + NADH(2-) + NH4(+) + pyruvate  (intracellular)
   Genes: LELG_02633 or LELG_04960

3. L-Cysteine:oxygen oxidoreductase, EC 1.13.11.20
   H(+) + 3-sulfino-L-alanine ⇌ dioxygen + L-cysteine zwitterion  (intracellular)
   Genes: LELG_05361

4. 3-Sulfo-L-alanine carboxy-lyase (taurine-forming), EC 4.1.1.-, 4.1.1.15, 4.1.1.29
   H(+) + L-cysteate(1-) ⇌ CO(2) + taurine  (intracellular)
   Genes: LELG_00357 or LELG_02173

5. 3-Sulfino-L-alanine carboxy-lyase, EC 4.1.1.15, 4.1.1.29
   H(+) + 3-sulfino-L-alanine ⇌ CO(2) + hypotaurine zwitterion  (intracellular)
   Genes: LELG_00357 or LELG_02173

6. (5-L-glutamyl)-peptide:taurine 5-glutamyltransferase, EC 2.3.2.2
   taurine + (5-L-Glutamyl)-peptide ⇌ a peptide + 5-Glutamyl-taurine  (intracellular)
   Genes: LELG_01328 or LELG_01329 or LELG_04500

Genes: LELG_01933, LELG_04591, LELG_00559, LELG_05361, LELG_00357, LELG_02173, LELG_01328, LELG_01329, LELG_04500, LELG_02633, LELG_04960